# Flagellar assembly - Xanthomonas sontii
KEGG pathway xso02040
Organism: Xanthomonas sontii (Prokaryotes > Bacteria > other Gammaproteobacteria > Xanthomonas)
Genes are placed on KEGG's reference pathway by orthology. The organism may not use every step.
Only part of this genome's gene assignments is listed here.
Class: Cellular Processes > Cell motility

Genes
* flgB (RAB70_13915): flagellar basal-body rod protein FlgB [K02387]
* flgC (RAB70_13920): flagellar basal-body rod protein FlgC [K02388]
* flgE (RAB70_13930): flagellar hook protein FlgE [K02390]
* flgG (RAB70_13940): flagellar basal-body rod protein FlgG [K02392]
* flgH (RAB70_13945): flagellar L-ring protein FlgH [K02393]
* flgJ (RAB70_13955): peptidoglycan hydrolase FlgJ [K02395]
* flgK (RAB70_13960): flagellar hook-associated protein 1 [K02396]
* flgL (RAB70_13965): flagellar hook-associated protein 3 FlgL [K02397]
* flgM (RAB70_13900): negative regulator of flagellin synthesis FlgM [K02398]
* flhA (RAB70_14170): flagellar biosynthesis protein FlhA [K02400]
* flhB (RAB70_14165): flagellar biosynthesis protein FlhB [K02401]
* fliD (RAB70_13985): flagellar hook-associated protein 2 [K02407]
* fliE (RAB70_14085): flagellar hook-basal body complex protein FliE [K02408]
* fliF (RAB70_14090): flagellar M-ring protein FliF [K02409]
* fliG (RAB70_14095): flagellar motor switch protein FliG [K02410]
* fliI (RAB70_14105): flagellum-specific ATP synthase [K02412; EC 7.4.2.8]
* fliJ (RAB70_14110): flagellar protein FliJ [K02413]
* fliM (RAB70_14125): flagellar motor switch protein FliM [K02416]
* fliN (RAB70_14130): flagellar motor switch protein FliN [K02417]
* fliO (RAB70_14135): flagellar protein FliO/FliZ [K02418]
* fliP (RAB70_14140): flagellar biosynthesis protein FliP [K02419]
* RAB70_14145: flagellar biosynthetic protein FliQ [K02420]
* fliR (RAB70_14155): flagellar biosynthesis protein FliR [K02421]
* fliS (RAB70_13990): flagellar secretion chaperone FliS [K02422]
* motB (RAB70_00785): chemotaxis protein MotB [K02557]
* motD (RAB70_14210): chemotaxis protein MotB [K02557]
* rpoD (RAB70_06735): RNA polymerase primary sigma factor [K03086]
